MapMan bin: Coenzyme metabolism > pyridoxalphosphate biosynthesis > pyridoxal 5'-phosphate synthase complex
Species: Magnolia biondii
Database: MapMan bin assignment (PLAZA 5.0)
Identifier: 7.7.1
Parent bin: Coenzyme metabolism > pyridoxalphosphate biosynthesis
Child terms with annotated genes: Coenzyme metabolism > pyridoxalphosphate biosynthesis > pyridoxal 5'-phosphate synthase complex > synthase component (3); Coenzyme metabolism > pyridoxalphosphate biosynthesis > pyridoxal 5'-phosphate synthase complex > glutaminase component (3)

Coenzyme metabolism > pyridoxalphosphate biosynthesis > pyridoxal 5'-phosphate synthase complex > synthase component (3):
MBI04_g19383_MAGBIO, MBI05_g36635_MAGBIO, MBI05_g34803_MAGBIO

Coenzyme metabolism > pyridoxalphosphate biosynthesis > pyridoxal 5'-phosphate synthase complex > glutaminase component (3):
MBI07_g43742_MAGBIO, MBI07_g41453_MAGBIO, MBI07_g42630_MAGBIO
